D-ribose degradation in Corynebacterium occultum

Class: Carbohydrate metabolism. Proteins placed by automatic annotation (unreviewed entries).

Sub-pathway: D-ribose 5-phosphate from beta-D-ribopyranose
Step 2 of 2: ribokinase (EC 2.7.1.15). Genes: rbsK (COCCU_10260, A0A6B8W5V9)
  D-ribose + ATP = D-ribose 5-phosphate + ADP + H(+) [RHEA:13697]
